Protein biosynthesis > translation initiation > Pre-Initiation Complex (PIC) module > eIF2 Met-tRNA binding factor activity > eIF2-GDP recycling complex (eIF2B) > component eIF2B-delta
Vaccinium macrocarpon, MapMan bin assignment (PLAZA 5.0)

Identifier: 17.4.1.2.3.4
Parent bin: Protein biosynthesis > translation initiation > Pre-Initiation Complex (PIC) module > eIF2 Met-tRNA binding factor activity > eIF2-GDP recycling complex (eIF2B)

Genes assigned to this bin (2):
- vmacro16457
- vmacro18104
